Organism: Rhodotorula toruloides. Proteins placed by automatic annotation (unreviewed entries).

Sub-pathway: chorismate from D-erythrose 4-phosphate and phosphoenolpyruvate
Step 1 of 7: 3-deoxy-7-phosphoheptulonate synthase (EC 2.5.1.54). Genes: FGENESH: predicted gene_7.397 (BN2166_0040120, A0A0K3CLR7)
  D-erythrose 4-phosphate + phosphoenolpyruvate + H2O = 7-phospho-2-dehydro-3-deoxy-D-arabino-heptonate + phosphate [RHEA:14717]
Step 5 of 7: shikimate kinase (EC 2.7.1.71). Genes: FGENESH: predicted gene_4.179 (BN2166_0024030, A0A0K3CD83)
  shikimate + ATP = 3-phosphoshikimate + ADP + H(+) [RHEA:13121]
Step 6 of 7: 3-phosphoshikimate 1-carboxyvinyltransferase (EC 2.5.1.19); 3-dehydroquinate synthase (EC 4.2.3.4); 3-dehydroquinate dehydratase (EC 4.2.1.10); shikimate dehydrogenase (NADP(+)) (EC 1.1.1.25); shikimate kinase (EC 2.7.1.71). Genes: FGENESH: predicted gene_5.443 (BN2166_0028980, A0A0K3CEP5)
  3-phosphoshikimate + phosphoenolpyruvate = 5-O-(1-carboxyvinyl)-3-phosphoshikimate + phosphate [RHEA:21256]
  7-phospho-2-dehydro-3-deoxy-D-arabino-heptonate = 3-dehydroquinate + phosphate [RHEA:21968]
  3-dehydroquinate = 3-dehydroshikimate + H2O [RHEA:21096]
  shikimate + NADP(+) = 3-dehydroshikimate + NADPH + H(+) [RHEA:17737]
  shikimate + ATP = 3-phosphoshikimate + ADP + H(+) [RHEA:13121]
Step 7 of 7: chorismate synthase (EC 4.2.3.5). Genes: FGENESH: predicted gene_5.249 (BN2166_0027040, A0A0K3CD71)
  5-O-(1-carboxyvinyl)-3-phosphoshikimate = chorismate + phosphate [RHEA:21020]

Pathway: chorismate biosynthesis (metabolic intermediate biosynthesis) in Rhodotorula toruloides.
